Organism: Natrialba magadii ATCC 43099, genome GCF_000025625.1 (Euryarchaeota); 1 of 18 orthologous groups of one pathway present.

- VirB11, Type IV secretion system ATPase VirB11/Archaellum biosynthesis ATPase ArlI/FlaI (COG0630): NMAG_RS13845 (WP_004267178.1, 557 aa), NMAG_RS15145 (WP_004214562.1, 1319 aa)
Not found in this genome: VirB1 (COG6031), VirB2 (COG3838), VirB3 (COG3702), VirB4 (COG3451), VirB5 (COG6032), VirB6 (COG3704), VirB7 (COG6033), VirB8 (COG3736), VirB9 (COG3504), VirB10 (COG2948), VirD2 (COG3843), VirD4 (COG3505), VirJ (COG3946), TraF (COG4959), TrbD (COG5268), TrbF (COG3701), TrbL (COG3846)

Pathway or system: Type IV secretion system.
